Myo-inositol degradation into acetyl-CoA in Edaphobacillus lindanitolerans

Class: Polyol metabolism. Proteins placed by automatic annotation (unreviewed entries).

Sub-pathway: acetyl-CoA from myo-inositol
Step 7 of 7: methylmalonate-semialdehyde dehydrogenase (CoA acylating) (EC 1.2.1.27). Genes: iolA (SAMN05428946_1156, A0A1U7PLI1)
  2-methyl-3-oxopropanoate + NAD(+) + CoA + H2O = propanoyl-CoA + hydrogencarbonate + NADH + H(+) [RHEA:20804]
  3-oxopropanoate + NAD(+) + CoA + H2O = hydrogencarbonate + acetyl-CoA + NADH + H(+) [RHEA:76615]
